Protein ubiquitination in Tilletia indica

Class: Protein modification. Proteins placed by automatic annotation (unreviewed entries).

Other members. Genes: A4X13_0g4006 (A0A177T8P5), A4X13_0g2623 (A0A177TA35), A4X13_0g6202 (A0A177TDF4), A4X13_0g3390 (A0A177TL85), A4X13_0g1455 (A0A177TMV5), A4X13_0g5337 (A0A177TQ33), A4X13_0g6211 (A0A177TS74), A4X13_0g6079 (A0A177TSB7), A4X13_0g501 (A0A177TT80), A4X13_0g5037 (A0A177TV35), A4X13_0g4033 (A0A177TY68)
